Vitamin B6 metabolism in Pseudomonas oleovorans MOIL14HWK12
Subsystem of AGORA2 Pseudomonas oleovorans MOIL14HWK12, a genome-scale metabolic model of Pseudomonas oleovorans MOIL14HWK12, version 2.01. It holds 12 reactions and 13 genes.
Reactions are grouped by the subsystem they have in other AGORA2 strains.

1. Erythrose 4-phosphate dehydrogenase, EC 1.2.1.72
   D-Erythrose 4-phosphate + H2O + NAD+ <-> 4-Phospho-D-erythronate + 2 H+ + NADH  (cytoplasm)
   Genes: g.206609.CDS.954 or g.206609.CDS.2426

2. Erythronate 4-phosphate (4per) dehydrogenase, EC 1.1.1.290
   4-Phospho-D-erythronate + NAD+ <-> H+ + NADH + 2-Oxo-3-hydroxy-4-phosphobutanoate  (cytoplasm)
   Genes: g.206609.CDS.4261

3. O-Phospho-4-hydroxy-L-threonine:2-oxoglutarate aminotransferase, EC 2.6.1.52
   L-glutamate + 2-Oxo-3-hydroxy-4-phosphobutanoate <-> 2-Oxoglutarate + O-Phospho-4-hydroxy-L-threonine  (cytoplasm)
   Genes: g.206609.CDS.267

4. 4-Hydroxy-L-threonine synthase, EC 4.2.3.1
   H2O + O-Phospho-4-hydroxy-L-threonine -> 4-Hydroxy-L-threonine + phosphate  (cytoplasm)
   Genes: g.206609.CDS.3562

5. NAD-dependent threonine 4-phosphate dehydrogenase, EC 1.1.1.262
   NAD+ + O-Phospho-4-hydroxy-L-threonine <-> 2-Amino-3-oxo-4-phosphonooxybutyrate + H+ + NADH  (cytoplasm)
   Genes: g.206609.CDS.986 or g.206609.CDS.0 or g.206609.CDS.4231 or g.206609.CDS.4231 or g.206609.CDS.986 or g.206609.CDS.0

6. 4-hydroxythreonine-4-phosphate dehydrogenase, EC 1.1.1.262
   2-Amino-3-oxo-4-phosphonooxybutyrate + H+ -> 3-Amino-2-oxopropyl phosphate + CO2  (cytoplasm)
   Genes: g.206609.CDS.986 or g.206609.CDS.0 or g.206609.CDS.4231

7. pyridoxine 5-phosphate synthase, EC 2.6.99.2
   3-Amino-2-oxopropyl phosphate + 1-deoxy-D-xylulose 5-phosphate -> 2 H2O + H+ + Pyridoxine 5-phosphate + phosphate  (cytoplasm)
   Genes: g.206609.CDS.3194

8. Pyridoxine 5-Phosphate Oxidase, EC 1.4.3.5
   O2 + Pyridoxine 5-phosphate -> Hydrogen peroxide + Pyridoxal 5-phosphate  (cytoplasm)
   Genes: g.206609.CDS.2504

9. Pyridoxamine Kinase, EC 2.7.1.35
   ATP + Pyridoxamine -> ADP + H+ + Pyridoxamine 5-phosphate  (cytoplasm)
   Genes: g.206609.CDS.358 or g.206609.CDS.1694 or g.206609.CDS.1859

10. Pyridoxamine 5-Phosphate Oxidase, EC 1.4.3.5
   H2O + O2 + Pyridoxamine 5-phosphate -> Hydrogen peroxide + Ammonium + Pyridoxal 5-phosphate  (cytoplasm)
   Genes: g.206609.CDS.2504

11. Pyridoxal Kinase, EC 2.7.1.35
   ATP + Pyridoxal -> ADP + H+ + Pyridoxal 5-phosphate  (cytoplasm)
   Genes: g.206609.CDS.358 or g.206609.CDS.1694 or g.206609.CDS.1859

12. Pyridoxine Kinase, EC 2.7.1.35
   ATP + Pyridoxine -> ADP + H+ + Pyridoxine 5-phosphate  (cytoplasm)
   Genes: g.206609.CDS.358 or g.206609.CDS.1859 or g.206609.CDS.1694

Genes: g.206609.CDS.3562, g.206609.CDS.986, g.206609.CDS.0, g.206609.CDS.4231, g.206609.CDS.954, g.206609.CDS.2426, g.206609.CDS.267, g.206609.CDS.2504, g.206609.CDS.3194, g.206609.CDS.4261, g.206609.CDS.358, g.206609.CDS.1694, g.206609.CDS.1859